MapMan bin: Cell wall organisation > hemicellulose > arabinogalactan > biosynthesis > beta-1,3-galactosyltransferase
Species: Carpinus fangiana
Database: MapMan bin assignment (PLAZA 5.0)
Identifier: 21.2.5.1.1
Parent bin: Cell wall organisation > hemicellulose > arabinogalactan > biosynthesis

Genes assigned to this bin (7):
- Cfa000215
- Cfa011895
- Cfa014397
- Cfa015955
- Cfa019582
- Cfa020329
- Cfa021492
